Pathway: DNA replication - Tessaracoccus defluvii
KEGG pathway tdf03030
Organism: Tessaracoccus defluvii (Prokaryotes > Bacteria > Actinomycetota > Tessaracoccus)
Projected from a reference pathway through KEGG orthologs, so not all of it need apply to this organism.
Class: Genetic Information Processing > Replication and repair

## Genes
- H9L22_01780: 3'-5' exonuclease [K02342; EC 2.7.7.7]
- dnaE (H9L22_04875): DNA polymerase III subunit alpha [K02337; EC 2.7.7.7]
- H9L22_17585: DNA polymerase III subunit gamma and tau [K02343; EC 2.7.7.7]
- H9L22_17775: DNA polymerase III subunit delta' [K02341; EC 2.7.7.7]
- holA (H9L22_02975): DNA polymerase III subunit delta [K02340; EC 2.7.7.7]
- dnaN (H9L22_14460): DNA polymerase III subunit beta [K02338; EC 2.7.7.7]
- dnaB (H9L22_16375): replicative DNA helicase [K02314; EC 5.6.2.3]
- H9L22_06470: DNA primase [K02316; EC 2.7.7.101]
- H9L22_13120: single-stranded DNA-binding protein [K03111]
- H9L22_08735: ribonuclease HI [K03469; EC 3.1.26.4]
- H9L22_07435: ribonuclease HII [K03470; EC 3.1.26.4]
- polA (H9L22_06735): DNA polymerase I [K02335; EC 2.7.7.7]
- ligA (H9L22_07990): NAD-dependent DNA ligase LigA [K01972; EC 6.5.1.2]
